Secondary metabolism > terpenoids > carotenoid biosynthesis > xanthophylls > neoxanthin synthase (ABA4)
Chlamydomonas reinhardtii, MapMan bin assignment (PLAZA 5.0)

Identifier: 9.1.6.2.4
Parent bin: Secondary metabolism > terpenoids > carotenoid biosynthesis > xanthophylls

Genes assigned to this bin (2):
- CHLRE_03g207000v5 (uncharacterized protein)
- CHLRE_06g255300v5 (uncharacterized protein)
